Vesicle trafficking > post-Golgi trafficking > vesicle tethering > TRAPP-II complex-specific components > component TRS130/CLUB
Sequoiadendron giganteum, MapMan bin assignment (PLAZA 5.0)

Identifier: 22.3.4.6.2
Parent bin: Vesicle trafficking > post-Golgi trafficking > vesicle tethering > TRAPP-II complex-specific components

Genes assigned to this bin (2):
- SEGI_15865
- SEGI_37124
